Pathway: Cyanoamino acid metabolism - Kaistella antarctica
KEGG pathway cant00460
Organism: Kaistella antarctica (Prokaryotes > Bacteria > Bacteroidota > Kaistella)
The steps and any description are KEGG's general ones. This genome's genes are matched to them by orthology.
Only part of this genome's gene assignments is listed here.
Class: Metabolism > Metabolism of other amino acids

Reactions:
* L-Asparagine => L-Aspartate. L-Asparagine + H2O <=> L-Aspartate + Ammonia (R00485, EC 3.5.1.1). Catalysed by L-asparaginase: ansB (NCTC13489_00269), ansA (NCTC13489_01329); L-asparaginase / beta-aspartyl-peptidase: iaaA (NCTC13489_00874).
* 3-Cyano-L-alanine => gamma-Glutamyl-beta-cyanoalanine. 3-Cyano-L-alanine + L-Glutamate <=> gamma-Glutamyl-beta-cyanoalanine + H2O (R03970, EC 2.3.2.2). Catalysed by gamma-glutamyltranspeptidase / glutathione hydrolase: ggt (NCTC13489_00932).
* 3-Aminopropiononitrile => gamma-Glutamyl-beta-aminopropiononitrile. 3-Aminopropiononitrile + L-Glutamate <=> gamma-Glutamyl-beta-aminopropiononitrile + H2O (R03971, EC 2.3.2.2). Catalysed by gamma-glutamyltranspeptidase / glutathione hydrolase: ggt.
* Dhurrin => (S)-4-Hydroxymandelonitrile. Dhurrin + H2O <=> (S)-4-Hydroxymandelonitrile + beta-D-Glucose (R10035, EC 3.2.1.21). Catalysed by beta-glucosidase: bglX (NCTC13489_00943).
* Glycine <=> L-Serine. 5,10-Methylenetetrahydrofolate + Glycine + H2O <=> Tetrahydrofolate + L-Serine (R00945, EC 2.1.2.1). Catalysed by glycine hydroxymethyltransferase: glyA2 (NCTC13489_01595).
* Prunasin => Mandelonitrile. Prunasin + H2O <=> Mandelonitrile + D-Glucose (R02558, EC 3.2.1.21). Catalysed by beta-glucosidase: bglX.
* Amygdalin => Prunasin. Prunasin + D-Glucose <=> Amygdalin + H2O (R02985, EC 3.2.1.21). Catalysed by beta-glucosidase: bglX.
* Lotaustralin => (2R)-2-Hydroxy-2-methylbutanenitrile. Lotaustralin + H2O <=> (2R)-2-Hydroxy-2-methylbutanenitrile + beta-D-Glucose (R10039, EC 3.2.1.21). Catalysed by beta-glucosidase: bglX.
* Linamarin => Acetone cyanohydrin. Linamarin + H2O <=> Acetone cyanohydrin + beta-D-Glucose (R10040, EC 3.2.1.21). Catalysed by beta-glucosidase: bglX.
